One subsystem of Lelliottia_amnigena_S16_bc16_testmultiplegenomes (TheMEMOLab/SalmonMicrobialGenomeAtlas_SMGA), a genome-scale metabolic model of Lelliottia amnigena: 7 reactions and 11 genes.
The model file names no subsystems; reactions are grouped by the subsystem or pathway that their identifiers have in BiGG, VMH, KEGG or MetaCyc, so a group may be only a fragment of its pathway.

1. acetyl CoA propanoyl CoA 2 C acetyltransferase, EC 2.3.1.16, 2.3.1.9
   Acetyl-CoA + Propanoyl-CoA <=> Coenzyme A + 2-Methyl-3-acetoacetyl-CoA  (cytosol)
   Genes: Lelliottia_amnigena_S16_bc16__testmultiplegenomes.RAST.CDS.3856 or Lelliottia_amnigena_S16_bc16__testmultiplegenomes.RAST.CDS.3854 or Lelliottia_amnigena_S16_bc16__testmultiplegenomes.RAST.CDS.2623 or Lelliottia_amnigena_S16_bc16__testmultiplegenomes.RAST.CDS.3853 or Lelliottia_amnigena_S16_bc16__testmultiplegenomes.RAST.CDS.3855

2. 2S 3S 3 hydroxy 2 methylbutanoyl CoA NAD plus oxidoreductase, EC 1.1.1.178, 1.1.1.35
   Nicotinamide adenine dinucleotide + (S)-3-Hydroxy-2-methylbutyryl-CoA <=> H+ + Nicotinamide adenine dinucleotide - reduced + 2-Methyl-3-acetoacetyl-CoA  (cytosol)
   Genes: Lelliottia_amnigena_S16_bc16__testmultiplegenomes.RAST.CDS.3857 or Lelliottia_amnigena_S16_bc16__testmultiplegenomes.RAST.CDS.2624 or Lelliottia_amnigena_S16_bc16__testmultiplegenomes.RAST.CDS.3860 or Lelliottia_amnigena_S16_bc16__testmultiplegenomes.RAST.CDS.3858 or Lelliottia_amnigena_S16_bc16__testmultiplegenomes.RAST.CDS.3859

3. L Leucine 2 oxoglutarate aminotransferase, EC 2.6.1.42, 2.6.1.6, 2.6.1.67
   2-Oxoglutarate + L-Leucine <=> L-Glutamate + 4-Methyl-2-oxopentanoate  (cytosol)
   Genes: Lelliottia_amnigena_S16_bc16__testmultiplegenomes.RAST.CDS.2556

4. L Valine 2 oxoglutarate aminotransferase, EC 2.6.1.42, 2.6.1.6
   2-Oxoglutarate + L-Valine <=> L-Glutamate + 3-Methyl-2-oxobutanoate  (cytosol)
   Genes: Lelliottia_amnigena_S16_bc16__testmultiplegenomes.RAST.CDS.2556

5. L Isoleucine 2 oxoglutarate aminotransferase, EC 2.6.1.42
   2-Oxoglutarate + L-Isoleucine <=> L-Glutamate + (S)-3-Methyl-2-oxopentanoate  (cytosol)
   Genes: Lelliottia_amnigena_S16_bc16__testmultiplegenomes.RAST.CDS.2556

6. 2S 3S 3 Hydroxy 2 methylbutanoyl CoA hydro liase, EC 4.2.1.17
   (S)-3-Hydroxy-2-methylbutyryl-CoA <=> H2O + Trans-2-Methylbut-2-enoyl-CoA  (cytosol)
   Genes: Lelliottia_amnigena_S16_bc16__testmultiplegenomes.RAST.CDS.2624 or Lelliottia_amnigena_S16_bc16__testmultiplegenomes.RAST.CDS.3860 or Lelliottia_amnigena_S16_bc16__testmultiplegenomes.RAST.CDS.3857 or Lelliottia_amnigena_S16_bc16__testmultiplegenomes.RAST.CDS.3859 or Lelliottia_amnigena_S16_bc16__testmultiplegenomes.RAST.CDS.3858

7. S 3 Hydroxyisobutyryl CoA hydro lyase, EC 4.2.1.17
   H2O + 2-Methylprop-2-enoyl-CoA <=> (S)-3-Hydroxyisobutyryl-CoA  (cytosol)
   Genes: Lelliottia_amnigena_S16_bc16__testmultiplegenomes.RAST.CDS.3857 or Lelliottia_amnigena_S16_bc16__testmultiplegenomes.RAST.CDS.3860 or Lelliottia_amnigena_S16_bc16__testmultiplegenomes.RAST.CDS.2624 or Lelliottia_amnigena_S16_bc16__testmultiplegenomes.RAST.CDS.3858 or Lelliottia_amnigena_S16_bc16__testmultiplegenomes.RAST.CDS.3859

Subsystem: Valine, leucine and isoleucine degradation